S-adenosyl-L-methionine biosynthesis in Thalassovita gelatinovora

Class: Amino-acid biosynthesis. Proteins placed by automatic annotation (unreviewed entries).

Sub-pathway: S-adenosyl-L-methionine from L-methionine
Step 1 of 1: methionine adenosyltransferase (EC 2.5.1.6). Genes: metK (TG4357_03476, A0A0P1FJQ7)
  L-methionine + ATP + H2O = S-adenosyl-L-methionine + phosphate + diphosphate [RHEA:21080]
